EMBL GEMs Fictibacillus phosphorivorans G25 29: Membrane Metabolism
Organism: Fictibacillus phosphorivorans G25 29
9 reactions and 1 gene.
The model file names no subsystems; reactions are grouped by the subsystem or pathway that their identifiers have in BiGG, VMH, KEGG or MetaCyc, so a group may be only a fragment of its pathway.

reaction | equation | compartment | EC | gene rule | PMID
FASm220 | 3 H+ + (S)-Methylmalonyl-CoA + 2 NADPH + Arachidic acid => CO2 + CoA + H2O + 2 NADP+ + Methyl behenic acid | cytosol | - | WP_066394830.1 | -
FASm240 | 3 H+ + (S)-Methylmalonyl-CoA + 2 NADPH + Methyl behenic acid => CO2 + CoA + H2O + 2 NADP+ + Dimethyl lignoceric acid | cytosol | - | WP_066394830.1 | -
FASm260 | 3 H+ + (S)-Methylmalonyl-CoA + 2 NADPH + Dimethyl lignoceric acid => CO2 + CoA + H2O + 2 NADP+ + Tri-methyl hexacosanoate | cytosol | - | WP_066394830.1 | -
FASm280 | 3 H+ + (S)-Methylmalonyl-CoA + 2 NADPH + Tri-methyl hexacosanoate => CO2 + CoA + H2O + 2 NADP+ + Tetra-methyl octacosanoate | cytosol | - | WP_066394830.1 | -
PDIMAS | 2 H+ + 2 Tetra-methyl octacosanoate + Phthiocerol A => 2 H2O + Phthiocerol dimycocerosate A (Mtb) | cytosol | - | - | -
PREPTHS | 14 H+ + 2 Malonyl-CoA + 2 (S)-Methylmalonyl-CoA + 10 NADPH + Eicosanoyl-ACP (n-C20:0) => 2 CO2 + 4 CoA + 5 H2O + 10 NADP+ + Phthiocerol precursor bound ACP | cytosol | - | - | -
PREPHACPH | H2O + Phthiocerol precursor bound ACP => Acyl carrier protein + H+ + Phthiocerol precursor | cytosol | - | - | -
PHTHDLS | H+ + Phthiocerol precursor => CO2 + Phthiodolone | cytosol | - | - | -
PHTHS | S-Adenosyl-L-methionine + NADPH + Phthiodolone => S-Adenosyl-L-homocysteine + NADP+ + Phthiocerol A | cytosol | - | - | -